Organism: Punica granatum
Source: MapMan bin assignment (PLAZA 5.0)

Genes assigned to this bin (1):
- PGR028G0001

MapMan bin: Cellular respiration > oxidative phosphorylation > cytochrome c reductase complex > component cytochrome b
Identifier: 2.4.3.1
Parent bin: Cellular respiration > oxidative phosphorylation > cytochrome c reductase complex
